Aminoacyl-tRNA biosynthesis - Bacteroides helcogenes
KEGG pathway bhl00970
Organism: Bacteroides helcogenes (Prokaryotes > Bacteria > Bacteroidota > Bacteroides)
The steps and any description are KEGG's general ones. This genome's genes are matched to them by orthology.
Class: Genetic Information Processing > Translation

[Reactions]
* L-Tyrosine => L-Tyrosyl-tRNA(Tyr). ATP + L-Tyrosine + tRNA(Tyr) <=> AMP + Diphosphate + L-Tyrosyl-tRNA(Tyr) (R02918, EC 6.1.1.1). Catalysed by tyrosyl-tRNA synthetase: Bache_0764.
* L-Alanine => L-Alanyl-tRNA. ATP + L-Alanine + tRNA(Ala) <=> AMP + Diphosphate + L-Alanyl-tRNA (R03038, EC 6.1.1.7). Catalysed by alanyl-tRNA synthetase: Bache_1244.
* L-Arginine => L-Arginyl-tRNA(Arg). ATP + L-Arginine + tRNA(Arg) <=> AMP + Diphosphate + L-Arginyl-tRNA(Arg) (R03646, EC 6.1.1.19). Catalysed by arginyl-tRNA synthetase: Bache_0930.
* L-Asparagine => L-Asparaginyl-tRNA(Asn). ATP + L-Asparagine + tRNA(Asn) <=> AMP + Diphosphate + L-Asparaginyl-tRNA(Asn) (R03648, EC 6.1.1.22). Catalysed by asparaginyl-tRNA synthetase: Bache_0150.
* L-Cysteine => L-Cysteinyl-tRNA(Cys). ATP + L-Cysteine + tRNA(Cys) <=> AMP + Diphosphate + L-Cysteinyl-tRNA(Cys) (R03650, EC 6.1.1.16). Catalysed by cysteinyl-tRNA synthetase: Bache_0562.
* L-Glutamine => Glutaminyl-tRNA. ATP + L-Glutamine + tRNA(Gln) <=> AMP + Diphosphate + Glutaminyl-tRNA (R03652, EC 6.1.1.18). Catalysed by glutaminyl-tRNA synthetase: Bache_1905.
* Glycine => Glycyl-tRNA(Gly). ATP + Glycine + tRNA(Gly) <=> AMP + Diphosphate + Glycyl-tRNA(Gly) (R03654, EC 6.1.1.14). Catalysed by glycyl-tRNA synthetase: Bache_0405.
* L-Histidine => L-Histidyl-tRNA(His). ATP + L-Histidine + tRNA(His) <=> AMP + Diphosphate + L-Histidyl-tRNA(His) (R03655, EC 6.1.1.21). Catalysed by histidyl-tRNA synthetase: Bache_3155.
* L-Isoleucine => L-Isoleucyl-tRNA(Ile). ATP + L-Isoleucine + tRNA(Ile) <=> AMP + Diphosphate + L-Isoleucyl-tRNA(Ile) (R03656, EC 6.1.1.5). Catalysed by isoleucyl-tRNA synthetase: Bache_2349.
* L-Leucine => L-Leucyl-tRNA. ATP + L-Leucine + tRNA(Leu) <=> AMP + Diphosphate + L-Leucyl-tRNA (R03657, EC 6.1.1.4). Catalysed by leucyl-tRNA synthetase: Bache_0699.
* L-Lysine => L-Lysyl-tRNA. ATP + L-Lysine + tRNA(Lys) <=> AMP + Diphosphate + L-Lysyl-tRNA (R03658, EC 6.1.1.6). Catalysed by lysyl-tRNA synthetase, class II: Bache_3338.
* L-Methionine => L-Methionyl-tRNA. ATP + L-Methionine + tRNA(Met) <=> AMP + Diphosphate + L-Methionyl-tRNA (R03659, EC 6.1.1.10). Catalysed by methionyl-tRNA synthetase: Bache_0864.
* L-Methionyl-tRNA + 10-Formyltetrahydrofolate <=> Tetrahydrofolate + N-Formylmethionyl-tRNA (R03940, EC 2.1.2.9). Catalysed by methionyl-tRNA formyltransferase: Bache_0051, Bache_1944.
* L-Phenylalanine => L-Phenylalanyl-tRNA(Phe). ATP + L-Phenylalanine + tRNA(Phe) <=> AMP + Diphosphate + L-Phenylalanyl-tRNA(Phe) (R03660, EC 6.1.1.20). Catalysed by phenylalanyl-tRNA synthetase alpha chain: Bache_3052; phenylalanyl-tRNA synthetase beta chain: Bache_2580.
* L-Proline => L-Prolyl-tRNA(Pro). ATP + L-Proline + tRNA(Pro) <=> AMP + Diphosphate + L-Prolyl-tRNA(Pro) (R03661, EC 6.1.1.15). Catalysed by prolyl-tRNA synthetase: Bache_2263.
* L-Serine => L-Seryl-tRNA(Ser). ATP + L-Serine + tRNA(Ser) <=> AMP + Diphosphate + L-Seryl-tRNA(Ser) (R03662, EC 6.1.1.11). Catalysed by seryl-tRNA synthetase: Bache_1465.
* L-Threonine => L-Threonyl-tRNA(Thr). ATP + L-Threonine + tRNA(Thr) <=> AMP + Diphosphate + L-Threonyl-tRNA(Thr) (R03663, EC 6.1.1.3). Catalysed by threonyl-tRNA synthetase: Ser-tRNA(Thr) hydrolase (Bache_2836).
* L-Tryptophan => L-Tryptophanyl-tRNA(Trp). ATP + L-Tryptophan + tRNA(Trp) <=> AMP + Diphosphate + L-Tryptophanyl-tRNA(Trp) (R03664, EC 6.1.1.2). Catalysed by tryptophanyl-tRNA synthetase: Bache_0186.
* L-Valine => L-Valyl-tRNA(Val). ATP + L-Valine + tRNA(Val) <=> AMP + Diphosphate + L-Valyl-tRNA(Val) (R03665, EC 6.1.1.9). Catalysed by valyl-tRNA synthetase: Bache_1526.
* L-Aspartate => L-Aspartyl-tRNA(Asp). tRNA(Asp) + L-Aspartate + ATP <=> L-Aspartyl-tRNA(Asp) + Diphosphate + AMP (R05577, EC 6.1.1.12). Catalysed by aspartyl-tRNA synthetase: Bache_2317.
* L-Glutamate => L-Glutamyl-tRNA(Glu). tRNA(Glu) + L-Glutamate + ATP <=> L-Glutamyl-tRNA(Glu) + Diphosphate + AMP (R05578, EC 6.1.1.17). Catalysed by glutamyl-tRNA synthetase: Bache_1034.
* L-Serine => L-Seryl-tRNA(Sec). ATP + L-Serine + tRNA(Sec) <=> AMP + Diphosphate + L-Seryl-tRNA(Sec) (R08218, EC 6.1.1.11). Catalysed by seryl-tRNA synthetase: Bache_1465.

[Other genes on the map]
* Bache_R0033: tRNA-Ala [K14218]
* Bache_R0003: tRNA-Ala [K14218]
* Bache_R0010: tRNA-Ala [K14218]
* Bache_R0079: tRNA-Ala [K14218]
* Bache_R0054: tRNA-Ala [K14218]
* Bache_R0076: tRNA-Ala [K14218]
* Bache_R0063: tRNA-Arg [K14219]
* Bache_R0058: tRNA-Arg [K14219]
* Bache_R0060: tRNA-Arg [K14219]
* Bache_R0059: tRNA-Arg [K14219]
* Bache_R0022: tRNA-Arg [K14219]
* Bache_R0084: tRNA-Arg [K14219]
* Bache_R0023: tRNA-Asn [K14220]
* Bache_R0024: tRNA-Asn [K14220]
* Bache_R0050: tRNA-Asp [K14221]
* Bache_R0064: tRNA-Asp [K14221]
* Bache_R0049: tRNA-Cys [K14222]
* Bache_R0039: tRNA-Gln [K14223]
* Bache_R0020: tRNA-Gln [K14223]
* Bache_R0072: tRNA-Glu [K14224]
* Bache_R0019: tRNA-Glu [K14224]
* Bache_R0070: tRNA-Gly [K14225]
* Bache_R0017: tRNA-Gly [K14225]
* Bache_R0065: tRNA-Gly [K14225]
* Bache_R0067: tRNA-Gly [K14225]
* Bache_R0057: tRNA-Gly [K14225]
* Bache_R0040: tRNA-Gly [K14225]
* Bache_R0048: tRNA-His [K14226]
* Bache_R0004: tRNA-Ile [K14227]
* Bache_R0032: tRNA-Ile [K14227]
* Bache_R0053: tRNA-Ile [K14227]
* Bache_R0080: tRNA-Ile [K14227]
* Bache_R0011: tRNA-Ile [K14227]
* Bache_R0016: tRNA-Leu [K14228]
* Bache_R0066: tRNA-Leu [K14228]
* Bache_R0069: tRNA-Leu [K14228]
* Bache_R0068: tRNA-Leu [K14228]
* Bache_R0018: tRNA-Leu [K14228]
* Bache_R0025: tRNA-Leu [K14228]
* Bache_R0071: tRNA-Lys [K14229]
* Bache_R0037: tRNA-Lys [K14229]
* Bache_R0062: tRNA-Lys [K14229]
* Bache_R0073: tRNA-Lys [K14229]
* Bache_R0021: tRNA-Met [K14230]
* Bache_R0013: tRNA-Met [K14230]
* Bache_R0036: tRNA-Met [K14230]
* Bache_R0082: tRNA-Phe [K14231]
* Bache_R0014: tRNA-Phe [K14231]
* Bache_R0038: tRNA-Pro [K14232]
* Bache_R0061: tRNA-Pro [K14232]
* Bache_R0015: tRNA-Pro [K14232]
* Bache_R0026: tRNA-Ser [K14233]
* Bache_R0083: tRNA-Ser [K14233]
* Bache_R0046: tRNA-Ser [K14233]
* Bache_R0045: tRNA-Ser [K14233]
* Bache_R0047: tRNA-Ser [K14233]
* Bache_R0074: tRNA-Ser [K14233]
* Bache_R0075: tRNA-Thr [K14234]
* Bache_R0029: tRNA-Thr [K14234]
* Bache_R0027: tRNA-Thr [K14234]
* Bache_R0044: tRNA-Thr [K14234]
* Bache_R0030: tRNA-Trp [K14235]
* Bache_R0043: tRNA-Trp [K14235]
* Bache_R0041: tRNA-Tyr [K14236]
* Bache_R0028: tRNA-Tyr [K14236]
* Bache_R0006: tRNA-Val [K14237]
* Bache_R0007: tRNA-Val [K14237]

[Compounds on the reference map, across all species]
L-Glutamate; Glycine; L-Alanine; L-Lysine; L-Aspartate; L-Arginine; L-Glutamine; L-Serine; L-Methionine; L-Tryptophan; L-Phenylalanine; L-Tyrosine; L-Cysteine; Tetrahydrofolate; L-Leucine; L-Histidine; L-Proline; L-Asparagine; L-Valine; L-Threonine; 10-Formyltetrahydrofolate; L-Isoleucine; L-Alanyl-tRNA; O-Phospho-L-serine; L-Lysyl-tRNA; L-Leucyl-tRNA; L-Arginyl-tRNA(Arg); Glutaminyl-tRNA; Glycyl-tRNA(Gly); L-Methionyl-tRNA; L-Seryl-tRNA(Ser); L-Valyl-tRNA(Val); L-Prolyl-tRNA(Pro); L-Tyrosyl-tRNA(Tyr); L-Aspartyl-tRNA(Asp); L-Glutamyl-tRNA(Glu); L-Histidyl-tRNA(His); L-Threonyl-tRNA(Thr); L-Cysteinyl-tRNA(Cys); L-Isoleucyl-tRNA(Ile); N-Formylmethionyl-tRNA; L-Asparaginyl-tRNA(Asn); L-Phenylalanyl-tRNA(Phe); L-Tryptophanyl-tRNA(Trp); L-Glutamyl-tRNA(Gln); L-Aspartyl-tRNA(Asn); L-Seryl-tRNA(Sec); L-Selenocysteinyl-tRNA(Sec); L-Pyrrolysine; O-Phosphoseryl-tRNA(Sec); O-Phosphoseryl-tRNA(Cys); L-Pyrrolysyl-tRNA(Pyl)

[Related pathways]
* Alanine, aspartate and glutamate metabolism; Glycine, serine and threonine metabolism; Cysteine and methionine metabolism; Valine, leucine and isoleucine biosynthesis; Lysine biosynthesis; Arginine and proline metabolism; Histidine metabolism; Phenylalanine, tyrosine and tryptophan biosynthesis
